One subsystem of AGORA2 Lactobacillus apodemi DSM 16634 JCM 16172, a genome-scale metabolic model of Lactobacillus apodemi DSM 16634 JCM 16172, version 2.01: 139 reactions and 112 genes.
Reactions are grouped by the subsystem they have in other AGORA2 strains.

1. Demand for ATP, Cytosolic
   ATP + H2O → ADP + H+ + phosphate  (cytoplasm)

2. DNA replication
   → DNA replication  (cytoplasm)
   Genes: (FC32_RS08970 or FC32_RS08515) and FC32_RS08060 and FC32_RS07205 and FC32_RS00655 and FC32_RS07585 and FC32_RS09275 and FC32_RS05570 and FC32_RS06055 and FC32_RS07945 and FC32_RS07580 and FC32_RS00675 and FC32_RS00660 and FC32_RS05575 and FC32_RS06785 and unknown gene and FC32_RS08550 and FC32_RS07635 and (FC32_RS00060 or FC32_RS08055) and FC32_RS00645 and unknown gene and FC32_RS06025 and FC32_RS07285 and FC32_RS00680

3. Protein biosynthesis
   → Protein biosynthesis  (cytoplasm)
   Genes: FC32_RS03685 and FC32_RS07210 and FC32_RS09020 and FC32_RS07250 and FC32_RS06975 and FC32_RS04240 and FC32_RS05475 and FC32_RS04155 and FC32_RS03710 and FC32_RS04225 and FC32_RS04310 and FC32_RS10190 and FC32_RS06565 and FC32_RS05280 and FC32_RS04230 and FC32_RS06970 and FC32_RS00640 and FC32_RS09420 and FC32_RS04205 and FC32_RS09920 and FC32_RS01550 and unknown gene and FC32_RS10430 and FC32_RS04280 and FC32_RS04300 and FC32_RS07305 and FC32_RS04185 and (FC32_RS03735 or FC32_RS07130) and FC32_RS04365 and FC32_RS00615 and FC32_RS04150 and FC32_RS10325 and FC32_RS04235 and FC32_RS07345 and FC32_RS04180 and FC32_RS09600 and FC32_RS05595 and FC32_RS07550 and FC32_RS04265 and FC32_RS01575 and FC32_RS03080 and FC32_RS04700 and FC32_RS06790 and FC32_RS01600 and FC32_RS03680 and FC32_RS05590 and FC32_RS09565 and FC32_RS08250 and FC32_RS04270 and FC32_RS04705 and FC32_RS08560 and FC32_RS09265 and (FC32_RS07350 or FC32_RS06660) and FC32_RS04260 and FC32_RS08555 and FC32_RS09030 and FC32_RS05585 and FC32_RS04250 and FC32_RS04245 and FC32_RS04275 and FC32_RS04220 and FC32_RS04215 and FC32_RS04195 and FC32_RS04190 and FC32_RS00650 and FC32_RS04305 and FC32_RS04320 and FC32_RS07330 and FC32_RS09270 and FC32_RS03165 and FC32_RS04370 and FC32_RS04255 and FC32_RS04200 and FC32_RS05250 and FC32_RS04210 and FC32_RS03160 and FC32_RS04665

4. RNA transcription
   → RNA transcription  (cytoplasm)
   Genes: FC32_RS08545 and FC32_RS00685 and FC32_RS07320 and FC32_RS02195 and unknown gene and FC32_RS04130 and FC32_RS04135 and FC32_RS02190 and FC32_RS07280 and unknown gene and FC32_RS07865 and FC32_RS04315 and FC32_RS08960

Boundary reactions, cytoplasm, leaves the system: 4-Hydroxy-benzyl alcohol; 5-deoxyribose; Hydroquinone; L-homocysteine; KDO(2)-lipid IV(A) with laurate; teichuronic acid (GlcA + GalNac, 45 repeating unit).

Boundary reactions, cytoplasm, both ways: 4,5-dihydroxy-2,3-pentanedione; Produced biomass; Peptidoglycan polymer (n-1 subunits).

Boundary reactions, extracellular, both ways: meso-2,6-Diaminoheptanedioate; 4-hydroxybenzoate; L-cysteate(1-); Acetate; Acetaldehyde; N-acetyl-D-glucosamine; D-alanine; L-alanyl-L-aspartate; L-alanyl-L-glutamine; L-alanyl-L-glutamate; L-alanylglycine; L-alanyl-L-histidine; L-alanyl-L-leucine; L-alanyl-L-threonine; D-Arabinose; Arbutin; L-arginine; Arsenobetaine; Biotin; butanesulfonate; calcium(2+); Cadmium; cellobiose; L-cysteinylglycine; Chloride; Carbon dioxide; Co2+; crotonobetaine; Cu2+; Dextrin; Diacetyl; 2-deoxy-D-ribose; ethanesulfonate; Ethanol; Fe2+; Fe3+; Folate; Formate; D-Fructose; D-Galactose; galactitol; D-Glucosamine; gamma-butyrobetaine; D-glucose; L-glutamine; L-glutamate; Glycine; Glycyl-L-asparagine; Glycyl-L-aspartate; glycine betaine; Glycerol; Glycerol 3-phosphate; Gly-Cys; Glycyl-L-glutamine; Glycyl-L-glutamate; Glycylleucine; Glycyl-L-methionine; Glycylphenylalanine; Glycylproline; Glycyl-L-tyrosine; proton; Water; hexanesulfonate; Hg2+; L-histidine; Hypoxanthine; L-isoleucine; Isethionic acid; potassium; D-lactate; L-lactate; Lactose; L-leucine; L-lysine; Maltose; D-Mannose; mannotriose (beta-1,4); Melibiose; D-Methionine; L-methionine; L-methionyl-L-alanine; L-methionine-R-sulfoxide; L-Methionine Sulfoxide; magnesium; Mn2+; D-Mannitol; 3-(n-Morpholino)Propanesulfonic Acid; Menaquinone 7; methanesulfonate; Sodium; Nicotinate; Ammonium; NMN; O2; octadecanoate (n-C18:0); Lead; L-phenylalanine; Protoheme; hydrogenphosphate; (R)-Pantothenate; L-proline; Putrescine; Raffinose; D-ribose; Riboflavin; Salicin; D-glucitol; D-serine; L-serine; Siroheme; sulfate; Spermidine; Stachyose; Succinate; Sucrose; sulfoacetate; Taurine; Thiamin; Trehalose; L-tryptophan; tetradecanoate (n-C14:0); L-tyrosine; uracil; L-valine; Xanthine; Zinc.

Subsystem: Exchange/demand reaction